One subsystem of 2850322.3 (emmamglass/ProbioticsAndWomensHealth), a genome-scale metabolic model of Diplocloster modestus: 7 reactions and 33 genes.
The model file names no subsystems; reactions are grouped by the subsystem or pathway that their identifiers have in BiGG, VMH, KEGG or MetaCyc, so a group may be only a fragment of its pathway.
Gene identifiers with a prefix, such as bpro:PMF13cell1_02068, appear to be sequence matches in KEGG and can belong to other species.

- Digalactosylceramide + H2O <=> beta D-Galactose + Cerebroside in the cytosol. Digalactosylceramide galactohydrolase (EC 3.2.1.22), encoded by bpro:PMF13cell1_02068 or cthd:CDO33_10450 or cohn:KCTCHS21_21640 or cpra:CPter91_4517 or fpla:A4U99_12085 or ppsc:EHS13_04815 or mas:Mahau_1075 or pyg:AWM70_07895 or paen:P40081_17765 or bpro:PMF13cell1_00611.
- Sulfatide + H2O <=> Sulfate + H+ + Cerebroside in the cytosol. Sulfatide sulfohydrolase (EC 3.1.6.1, 3.1.6.8), encoded by fnk:E1750_03475 or rba:RB6873 or vir:X953_15095 or halg:HUG10_15510 or brm:Bmur_0151 or pjd:Pjdr2_3275.
- Cerebroside + 5-acetamido-3,5-dideoxy-D-glycero-beta-D-galacto-non-2-ulopyranosonate <=> GM4 + H2O in the cytosol. Acylneuraminyl hydrolase (EC 3.2.1.18), encoded by mart:BTR34_05120 or roo:G5S37_06950.
- LacCer + H2O <=> Glucocerebroside + alpha-D-Galactose in the cytosol. R06099 (EC 3.2.1.23), encoded by alus:STSP2_02529 or plen:EIM92_03045 or fgi:OP10G_2357 or tsc:TSC_c19250 or vbh:CMV30_05015 or tth:TT_P0220 or lrs:PX52LOC_03356 or apv:Apar_0102 or pmw:B2K_29645 or pms:KNP414_06207.
- H2O + Glucocerebroside <=> Ceramide + ALPHA-D-GLUCOSE in the cytosol. D-Glucosyl-N-acylsphingosine glucohydrolase (EC 3.2.1.45), encoded by now:GBF35_12415 or pod:PODO_11010 or palb:EJC50_25800.
- H2O + Ceramide <=> Sphingoid + Fatty acid in the cytosol. N-Acylsphingosine amidohydrolase (EC 3.5.1.23), encoded by gms:SOIL9_06910.
- Sphinganine 1-phosphate + H2O => Sphinganine + Phosphate in the cytosol. Sphingoid Base-Phosphate Phosphatase (Sphinganine 1-Phosphatase), Endoplasmic Reticulum (EC 3.1.3.-, 3.1.3.4), encoded by bal:BACI_c22090.

Subsystem: Sphingolipid metabolism